One subsystem of 16bestgem Nannochloropsis gaditana, a genome-scale metabolic model of Microchloropsis gaditana: 3 reactions and 16 genes.

1. kynurenine 3-monooxygenase
   L-kynurenine + dioxygen + NADPH + H+ → 3-hydroxy-L-kynurenine + H2O + NADP+  (cytosol)
   Genes: (Naga_100053g2 and Naga_100211g9) or (Naga_100092g10) or (Naga_100109g3) or (Naga_101424g2) or (Naga_101430g1) or (Naga_100623g2) or (Naga_100016g82) or (Naga_100078g2) or (Naga_100268g3) or (Naga_100123g13) or (Naga_102208g1)

2. kynureninase
   3-hydroxy-L-kynurenine + H2O → H+ + 3-hydroxyanthranilate + L-alanine  (cytosol)
   Genes: Naga_100017g57

3. D-tryptophan:oxygen 2,3-oxidoreductase (decyclizing)
   L-tryptophan + dioxygen → N-Formyl-L-kynurenine  (cytosol)
   Genes: (Naga_100073g15 and Naga_100184g5) or (Naga_100184g5) or (Naga_100073g15) or (Naga_100402g1)

Genes: Naga_100017g57, Naga_100053g2, Naga_100211g9, Naga_100092g10, Naga_100109g3, Naga_101424g2, Naga_101430g1, Naga_100623g2, Naga_100016g82, Naga_100078g2, Naga_100268g3, Naga_100123g13, Naga_102208g1, Naga_100073g15, Naga_100184g5, Naga_100402g1

Subsystem: L-tryptophan degradation to 2-amino-3-carboxymuconate semialdehyde